Organism: Oryza sativa ssp. japonica
Source: MapMan bin assignment (PLAZA 5.0)

Genes assigned to this bin (2):
- LOC4343608 (B3 domain-containing protein Os07g0563300-like)
- LOC4344293 (B3 domain-containing protein Os07g0679700-like)

MapMan bin: RNA biosynthesis > transcriptional regulation > B3  transcription factor superfamily > transcription factor (LAV-VAL)
Identifier: 15.5.5.4
Parent bin: RNA biosynthesis > transcriptional regulation > B3  transcription factor superfamily
